Glycine biosynthesis in Pseudorhizobium banfieldiae

Class: Amino-acid biosynthesis. Proteins placed by automatic annotation (unreviewed entries).

Sub-pathway: glycine from L-serine
Step 1 of 1: glycine hydroxymethyltransferase (EC 2.1.2.1). Genes: glyA (NT26_1192, L0NDL9)
  (6R)-5,10-methylene-5,6,7,8-tetrahydrofolate + glycine + H2O = (6S)-5,6,7,8-tetrahydrofolate + L-serine [RHEA:15481]
